Organism: Microbacterium sediminis. Proteins placed by automatic annotation (unreviewed entries).

Sub-pathway: UDP-alpha-D-glucuronate from UDP-alpha-D-glucose
Step 1 of 1: UDP-glucose 6-dehydrogenase (EC 1.1.1.22). Genes: A7J15_03850 (A0A1B9NDJ1)
  UDP-alpha-D-glucose + 2 NAD(+) + H2O = UDP-alpha-D-glucuronate + 2 NADH + 3 H(+) [RHEA:23596]

Pathway: UDP-alpha-D-glucuronate biosynthesis (nucleotide-sugar biosynthesis) in Microbacterium sediminis.
